Pathway: Platelet activation - Miniopterus natalensis (Natal long-fingered bat)
KEGG pathway mna04611
Organism: Miniopterus natalensis (Natal long-fingered bat) (Eukaryotes > Animals > Mammals > Chiroptera)
Genes are placed on KEGG's reference pathway by orthology. The organism may not use every step.
Class: Organismal Systems > Immune system

Platelets play a key and beneficial role for primary hemostasis on the disruption of the integrity of vessel wall. Platelet adhesion and activation at sites of vascular wall injury is initiated by adhesion to adhesive macromolecules, such as collagen and von Willebrand factor (vWF), or by soluble platelet agonists, such as ADP, thrombin, and thromboxane A2. Different receptors are stimulated by various agonists, almost converging in increasing intracellular Ca2+ concentration that stimulate platelet shape change and granule secretion and ultimately induce the "inside-out" signaling process leading to activation of the ligand-binding function of integrin alpha IIb beta 3. Binding of alpha IIb beta 3 to its ligands, mainly fibrinogen, mediates platelet adhesion and aggregation and triggers "outside-in" signaling, resulting in platelet spreading, additional granule secretion, stabilization of platelet adhesion and aggregation, and clot retraction.

[Interactions and regulation (reference wiring, genes placed by orthology)]
- Thromboxane A2 activates TBXA2R.
- TBXA2R activates GNA13 and GNAQ.
- GNA13 activates ARHGEF1/ARHGEF12.
- ARHGEF1/ARHGEF12 activates RHOA.
- RHOA activates ROCK1/ROCK2.
- ROCK1/ROCK2 activates PPP1CC group (PPP1CC, PPP1CB, PPP1R12A, 107533957 [PPP1C]) by phosphorylation.
- PPP1CC group activates 107535889 [MYL12]/107535890 [MYL12] by dephosphorylation.
- GNAQ activates PLCB4 group (PLCB4, PLCB1, PLCB3, PLCB2).
- PLCB4 group activates D-myo-Inositol 1,4,5-trisphosphate and Diacylglycerol.
- D-myo-Inositol 1,4,5-trisphosphate activates ITPR1/ITPR2/ITPR3.
- Diacylglycerol activates PRKCZ/PRKCI and RASGRP1/RASGRP2.
- RASGRP1/RASGRP2 activates RAP1A/RAP1B.
- RASGRP1/RASGRP2 indirectly activates PLA2G4D group (PLA2G4D, PLA2G4F, PLA2G4E, JMJD7, PLA2G4A).
- RAP1A/RAP1B activates APBB1IP.
- APBB1IP activates TLN2/TLN1.
- TLN2/TLN1 activates ITGA2B/ITGB3.
- ITGA2B/ITGB3 activates GNA13.
- ITGA2B/ITGB3 binds FGA/FGB/FGG.
- GNA13 activates SRC.
- SRC activates ARHGAP35 by phosphorylation.
- SRC activates 107535118 [FCGR2A].
- ARHGAP35 inhibits RHOA.
- 107535118 [FCGR2A] activates SYK.
- SYK activates PLCG2.
- PLCG2 activates D-myo-Inositol 1,4,5-trisphosphate and Diacylglycerol.
- PLA2G4D group activates Arachidonate.
- PRKCZ/PRKCI activates RAP1A/RAP1B.
- F2 activates F2R/F2RL3.
- F2R/F2RL3 activates GNA13 and GNAQ.
- ATP activates P2RX1.
- STIM1 indirectly activates ORAI1.
- ADP activates P2RX1, P2RY1 and P2RY12.
- P2RY1 activates GNAQ.
- P2RY12 activates GNAI1/GNAI2/GNAI3.
- GNAI1/GNAI2/GNAI3 activates PIK3CG/PIK3R6/PIK3R5.
- GNAI1/GNAI2/GNAI3 inhibits ADCY1 group (ADCY1, ADCY2, ADCY3, ADCY4, ADCY5, ADCY6, ADCY7, ADCY8, ADCY9).
- ADCY1 group activates 3',5'-Cyclic AMP.
- 3',5'-Cyclic AMP inhibits ITPR1/ITPR2/ITPR3.
- 3',5'-Cyclic AMP activates PRKACB/PRKACA.
- PRKACB/PRKACA activates VASP by phosphorylation.
- VASP activates ACTB/ACTG1.
- ACTB/ACTG1 activates ITGA2B/ITGB3.
- Calcium cation activates MYLK2/MYLK3/MYLK4 and RASGRP1/RASGRP2.
- MYLK2/MYLK3/MYLK4 activates 107535889 [MYL12]/107535890 [MYL12] by phosphorylation.
- FERMT3 activates ITGA2B/ITGB3.
- COL1A1/COL1A2/COL3A1 activates GP6 and ITGA2/ITGB1.
- GP6 binds LYN, FYN and FCER1G.
- FCER1G binds SYK.
- FCER1G activates PIK3CB group (PIK3CB, PIK3CD, PIK3CA, PIK3R3, PIK3R1, PIK3R2).
- PIK3CB group indirectly activates the complex of LCP2 + BTK + PLCG2 and AKT3/AKT2/AKT1.
- AKT3/AKT2/AKT1 activates NOS3 by phosphorylation.
- NOS3 activates Nitric oxide.
- Nitric oxide activates GUCY1A1 group (GUCY1A1, GUCY1A2, GUCY1B1, 107537733 [GUCY1B]).
- GUCY1A1 group activates 3',5'-Cyclic GMP.
- 3',5'-Cyclic GMP activates PRKG1/PRKG2.
- PRKG1/PRKG2 activates MAPK12 group (MAPK12, MAPK11, MAPK13, MAPK14).
- MAPK12 group activates MAPK1/MAPK3.
- MAPK1/MAPK3 indirectly activates PLA2G4D group.
- FYN activates FCER1G by phosphorylation.
- LYN activates FCER1G by phosphorylation.
- ITGA2/ITGB1 activates PIK3CB group.
- Prostaglandin I2 activates PTGIR.
- PTGIR activates GNAS/107529353 [GNAS].
- GNAS/107529353 [GNAS] activates ADCY1 group.
- Phosphatidylinositol-3,4,5-trisphosphate activates RASGRP1/RASGRP2 and AKT3/AKT2/AKT1.
- ADAMTS13 inhibits VWF.
- VWF activates the complex of GP1BA + 107543949 [GP9] + GP5.
- The complex of GP1BA + 107543949 [GP9] + GP5 binds LYN.
- The complex of GP1BA + 107543949 [GP9] + GP5 activates PIK3CB group.
- PTGS1 activates Prostaglandin H2 and Prostaglandin G2.
- TBXAS1 activates Thromboxane A2.

[Genes]
- PTGS1 (107535587): prostaglandin G/H synthase 1 [K00509; EC 1.14.99.1]
- MYLK2 (107527759): myosin light chain kinase 2, skeletal/cardiac muscle [K00907; EC 2.7.11.18]
- MYLK3 (107535858): myosin light chain kinase 3 [K00907; EC 2.7.11.18]
- MYLK4 (107542256): myosin light chain kinase family member 4 [K00907; EC 2.7.11.18]
- PIK3CB (107532628): phosphatidylinositol 4,5-bisphosphate 3-kinase catalytic subunit beta isoform isoform X1 [K00922; EC 2.7.1.153]
- PIK3CD (107538463): phosphatidylinositol 4,5-bisphosphate 3-kinase catalytic subunit delta isoform [K00922; EC 2.7.1.153]
- PIK3CA (107541106): phosphatidylinositol 4,5-bisphosphate 3-kinase catalytic subunit alpha isoform [K00922; EC 2.7.1.153]
- F2 (107530315): prothrombin isoform X1 [K01313; EC 3.4.21.5]
- TBXAS1 (107531092): thromboxane-A synthase [K01832; EC 5.3.99.5]
- PIK3R3 (107526728): phosphatidylinositol 3-kinase regulatory subunit gamma [K02649]
- PIK3R1 (107529317): phosphatidylinositol 3-kinase regulatory subunit alpha isoform X1 [K02649]
- PIK3R2 (107535325): phosphatidylinositol 3-kinase regulatory subunit beta [K02649]
- VWF (107544091): von Willebrand factor [K03900]
- FGA (107525606): fibrinogen alpha chain [K03903]
- FGB (107525621): fibrinogen beta chain isoform X1 [K03904]
- FGG (107525605): fibrinogen gamma chain [K03905]
- F2R (107531201): proteinase-activated receptor 1 [K03914]
- F2RL3 (107534297): proteinase-activated receptor 4 [K04236]
- PTGIR (107536793): prostacyclin receptor [K04263]
- TBXA2R (107525731): thromboxane A2 receptor [K04264]
- P2RY1 (107544675): P2Y purinoceptor 1 [K04270]
- P2RY12 (107540028): P2Y purinoceptor 12 [K04298]
- PRKACB (107543188): cAMP-dependent protein kinase catalytic subunit beta isoform X1 [K04345; EC 2.7.11.11]
- PRKACA (107544336): cAMP-dependent protein kinase catalytic subunit alpha [K04345; EC 2.7.11.11]
- RASGRP1 (107542952): RAS guanyl-releasing protein 1 [K04350]
- RAP1A (107545324): ras-related protein Rap-1A [K04353]
- MAPK1 (107530451): mitogen-activated protein kinase 1 [K04371; EC 2.7.11.24]
- MAPK3 (107541504): LOW QUALITY PROTEIN: mitogen-activated protein kinase 3 [K04371; EC 2.7.11.24]
- MAPK12 (107536041): mitogen-activated protein kinase 12 [K04441; EC 2.7.11.24]
- MAPK11 (107536051): mitogen-activated protein kinase 11 [K04441; EC 2.7.11.24]
- MAPK13 (107545565): mitogen-activated protein kinase 13 [K04441; EC 2.7.11.24]
- MAPK14 (107545613): mitogen-activated protein kinase 14 isoform X1 [K04441; EC 2.7.11.24]
- AKT3 (107528331): RAC-gamma serine/threonine-protein kinase isoform X1 [K04456; EC 2.7.11.1]
- AKT2 (107534199): RAC-beta serine/threonine-protein kinase isoform X1 [K04456; EC 2.7.11.1]
- AKT1 (107542383): RAC-alpha serine/threonine-protein kinase [K04456; EC 2.7.11.1]
- RHOA (107529450): transforming protein RhoA [K04513]
- ROCK1 (107535907): rho-associated protein kinase 1 [K04514; EC 2.7.11.39]
- GNAI1 (107540752): guanine nucleotide-binding protein G(i) subunit alpha-1 [K04630]
- GNAI2 (107545079): guanine nucleotide-binding protein G(i) subunit alpha-2 [K04630]
- GNAI3 (107545320): guanine nucleotide-binding protein G(k) subunit alpha [K04630]
- GNAS (107529329): guanine nucleotide-binding protein G(s) subunit alpha isoforms short isoform X1 [K04632]
- 107529353: neuroendocrine secretory protein 55-like [K04632]
- GNAQ (107544926): guanine nucleotide-binding protein G(q) subunit alpha [K04634]
- GNA13 (107538305): guanine nucleotide-binding protein subunit alpha-13 [K04639]
- ITPR1 (107529142): inositol 1,4,5-trisphosphate receptor type 1 [K04958]
- ITPR2 (107525255): inositol 1,4,5-trisphosphate receptor type 2 [K04959]
- ITPR3 (107541588): inositol 1,4,5-trisphosphate receptor type 3 [K04960]
- P2RX1 (107528031): P2X purinoceptor 1 [K05215]
- ACTB (107537600): actin, cytoplasmic 1 [K05692]
- ACTG1 (107539076): actin, cytoplasmic 2 [K05692]
- FYN (107540684): tyrosine-protein kinase Fyn isoform X1 [K05703; EC 2.7.10.2]
- SRC (107542143): proto-oncogene tyrosine-protein kinase Src [K05704; EC 2.7.10.2]
- ITGB1 (107525073): integrin beta-1 [K05719]
- ARHGAP35 (107540055): rho GTPase-activating protein 35 [K05732]
- LYN (107533160): tyrosine-protein kinase Lyn isoform X1 [K05854; EC 2.7.10.2]
- SYK (107529171): tyrosine-protein kinase SYK isoform X1 [K05855; EC 2.7.10.2]
- PLCB4 (107536366): 1-phosphatidylinositol 4,5-bisphosphate phosphodiesterase beta-4 isoform X1 [K05858; EC 3.1.4.11]
- PLCB1 (107536369): 1-phosphatidylinositol 4,5-bisphosphate phosphodiesterase beta-1 [K05858; EC 3.1.4.11]
- PLCB3 (107539797): 1-phosphatidylinositol 4,5-bisphosphate phosphodiesterase beta-3 [K05858; EC 3.1.4.11]
- PLCB2 (107542967): 1-phosphatidylinositol 4,5-bisphosphate phosphodiesterase beta-2 [K05858; EC 3.1.4.11]
- PLCG2 (107524904): 1-phosphatidylinositol 4,5-bisphosphate phosphodiesterase gamma-2 [K05859; EC 3.1.4.11]
- PRKCI (107529541): protein kinase C iota type [K06069; EC 2.7.11.13]
- COL1A1 (107539184): collagen alpha-1(I) chain [K06236]
- COL1A2 (107541704): collagen alpha-2(I) chain [K06236]
- GP5 (107527361): platelet glycoprotein V [K06260]
- GP1BA (107528064): platelet glycoprotein Ib alpha chain [K06261]
- 107543949: platelet glycoprotein IX [K06263]
- GP6 (107541314): platelet glycoprotein VI [K06264]
- PPP1CC (107529564): serine/threonine-protein phosphatase PP1-gamma catalytic subunit [K06269; EC 3.1.3.16]
- 107533957: LOW QUALITY PROTEIN: serine/threonine-protein phosphatase PP1-gamma catalytic subunit-like [K06269; EC 3.1.3.16]
- PPP1CB (107534692): serine/threonine-protein phosphatase PP1-beta catalytic subunit [K06269; EC 3.1.3.16]
- PPP1R12A (107526828): protein phosphatase 1 regulatory subunit 12A isoform X1 [K06270]
- TLN2 (107533761): talin-2 [K06271]
- TLN1 (107544935): talin-1 [K06271]
- VASP (107536769): vasodilator-stimulated phosphoprotein isoform X1 [K06274]
- 107535118: low affinity immunoglobulin gamma Fc receptor II-a [K06472]
- ITGA2B (107528854): integrin alpha-IIb [K06476]
- ITGA2 (107527140): integrin alpha-2 [K06481]
- ITGB3 (107530883): integrin beta-3 [K06493]
- LCP2 (107537864): lymphocyte cytosolic protein 2 [K07361]
- BTK (107524029): tyrosine-protein kinase BTK [K07370; EC 2.7.10.2]
- PRKG1 (107543282): cGMP-dependent protein kinase 1 [K07376; EC 2.7.11.12]
- ARHGEF12 (107533084): rho guanine nucleotide exchange factor 12 [K07532]
- RAP1B (107526932): ras-related protein Rap-1b [K07836]
- FCER1G (107535097): LOW QUALITY PROTEIN: high affinity immunoglobulin epsilon receptor subunit gamma [K07983]
- ADCY1 (107526004): adenylate cyclase type 1 [K08041; EC 4.6.1.1]
- ADCY2 (107540528): adenylate cyclase type 2 [K08042; EC 4.6.1.1]
- ADCY3 (107534062): adenylate cyclase type 3 [K08043; EC 4.6.1.1]
- ADCY4 (107531740): adenylate cyclase type 4 [K08044; EC 4.6.1.1]
- ADCY5 (107527242): adenylate cyclase type 5 isoform X1 [K08045; EC 4.6.1.1]
- ADCY6 (107528232): adenylate cyclase type 6 isoform X1 [K08046; EC 4.6.1.1]
- ADCY7 (107531029): adenylate cyclase type 7 [K08047; EC 4.6.1.1]
- ADCY8 (107539500): adenylate cyclase type 8 isoform X1 [K08048; EC 4.6.1.1]
- ADCY9 (107535777): adenylate cyclase type 9 isoform X1 [K08049; EC 4.6.1.1]
- SNAP23 (107536564): synaptosomal-associated protein 23 [K08508]
- VAMP8 (107528640): vesicle-associated membrane protein 8 [K08512]
- ADAMTS13 (107524621): LOW QUALITY PROTEIN: A disintegrin and metalloproteinase with thrombospondin motifs 13 [K08627; EC 3.4.24.87]
- GUCY1A1 (107527534): guanylate cyclase soluble subunit alpha-3 [K12318; EC 4.6.1.2]
- GUCY1A2 (107532921): guanylate cyclase soluble subunit alpha-2 [K12318; EC 4.6.1.2]
- GUCY1B1 (107527535): guanylate cyclase soluble subunit beta-1 [K12319; EC 4.6.1.2]
- 107537733: guanylate cyclase soluble subunit beta-2-like [K12319; EC 4.6.1.2]
- ARHGEF1 (107534237): rho guanine nucleotide exchange factor 1 [K12330]
- RASGRP2 (107542784): RAS guanyl-releasing protein 2 [K12361]
- 107535889: myosin regulatory light chain 12B [K12757]
- 107535890: myosin regulatory light polypeptide 9 [K12757]
- NOS3 (107524933): nitric oxide synthase, endothelial [K13242; EC 1.14.13.39]
- ORAI1 (107529588): calcium release-activated calcium channel protein 1 [K16056]
- STIM1 (107544173): stromal interaction molecule 1 isoform X1 [K16059]
- PLA2G4D (107536544): cytosolic phospholipase A2 delta [K16342; EC 3.1.1.4]
- PLA2G4F (107536549): cytosolic phospholipase A2 zeta [K16342; EC 3.1.1.4]
- PLA2G4E (107536550): cytosolic phospholipase A2 epsilon [K16342; EC 3.1.1.4]
- JMJD7 (107536561): cytosolic phospholipase A2 beta isoform X1 [K16342; EC 3.1.1.4]
- PLA2G4A (107546298): cytosolic phospholipase A2 isoform X1 [K16342; EC 3.1.1.4]
- FERMT3 (107539807): fermitin family homolog 3 isoform X1 [K17084]
- ROCK2 (107542396): rho-associated protein kinase 2 isoform X1 [K17388; EC 2.7.11.39]
- APBB1IP (107544658): amyloid beta A4 precursor protein-binding family B member 1-interacting protein [K17704]
- PRKCZ (107540144): protein kinase C zeta type [K18952; EC 2.7.11.13]
- PRKG2 (107537152): cGMP-dependent protein kinase 2 isoform X1 [K19477; EC 2.7.11.12]
- COL3A1 (107537956): collagen type III alpha [K19720]
- PIK3CG (107530834): phosphatidylinositol 4,5-bisphosphate 3-kinase catalytic subunit gamma isoform [K21289; EC 2.7.1.153]
- PIK3R6 (107544506): phosphoinositide 3-kinase regulatory subunit 6 [K21290]
- PIK3R5 (107544531): phosphoinositide 3-kinase regulatory subunit 5 [K21290]
